Organism: Oryza sativa ssp. japonica
Source: MapMan bin assignment (PLAZA 5.0)

Genes assigned to this bin (18):
- LOC107276619 (fucosyltransferase 6)
- LOC107276715 (fucosyltransferase 2)
- LOC4329001 (galactoside 2-alpha-L-fucosyltransferase)
- LOC4330821 (probable fucosyltransferase 8)
- LOC4330824 (probable fucosyltransferase 8)
- LOC4330826 (galactoside 2-alpha-L-fucosyltransferase)
- LOC4330827 (galactoside 2-alpha-L-fucosyltransferase)
- LOC4335986 (probable fucosyltransferase 7)
- LOC4335987 (probable fucosyltransferase 7)
- LOC4340464 (galactoside 2-alpha-L-fucosyltransferase)
- LOC4340465 (probable fucosyltransferase 8)
- LOC4340466 (fucosyltransferase 2)
- LOC4340467 (galactoside 2-alpha-L-fucosyltransferase)
- LOC4340468 (galactoside 2-alpha-L-fucosyltransferase)
- LOC4340469 (galactoside 2-alpha-L-fucosyltransferase)
- LOC4345303 (probable fucosyltransferase 8)
- LOC4347268 (probable fucosyltransferase 7)
- Os02g0763800

MapMan bin: Cell wall organisation > hemicellulose > xyloglucan > biosynthesis > 1,2-alpha-fucosyltransferase (FUT)
Identifier: 21.2.1.1.4
Parent bin: Cell wall organisation > hemicellulose > xyloglucan > biosynthesis
